Phosphatidylethanolamine biosynthesis in Persicitalea jodogahamensis

Class: Phospholipid metabolism. Proteins placed by automatic annotation (unreviewed entries).

Sub-pathway: phosphatidylethanolamine from CDP-diacylglycerol
Step 2 of 2: phosphatidylserine decarboxylase (EC 4.1.1.65). Genes: psd (GCM10007390_05980, A0A8J3G7I3)
  a 1,2-diacyl-sn-glycero-3-phospho-L-serine + H(+) = a 1,2-diacyl-sn-glycero-3-phosphoethanolamine + CO2 [RHEA:20828]
